Glycogen biosynthesis in Mobiluncus porci

Class: Glycan biosynthesis. Proteins placed by automatic annotation (unreviewed entries).

Member: glucose-1-phosphate adenylyltransferase (EC 2.7.7.27). Genes: glgC (FYJ63_00490, A0A7K0K130)
  alpha-D-glucose 1-phosphate + ATP + H(+) = ADP-alpha-D-glucose + diphosphate [RHEA:12120]
Other members. Genes: glgB (FYJ63_03020, A0A7K0K162)
